Glutamine biosynthesis in Cellulophaga algicola DSM 14237

Genome GCF_000186265.1 (Bacteroidota); 6 of 6 orthologous groups present.

- GdhA, Glutamate dehydrogenase (COG0334; EC 1.4.1.2;EC 1.4.1.4): CELAL_RS03780 (WP_013549591.1, 408 aa), CELAL_RS04910 (WP_013549806.1, 429 aa), CELAL_RS05995 (WP_013550006.1, 447 aa)
  L-glutamate + NAD(+) + H2O = 2-oxoglutarate + NH4(+) + NADH + H(+); L-glutamate + NADP(+) + H2O = 2-oxoglutarate + NH4(+) + NADPH + H(+)
- GlnA, Glutamine synthetase (COG0174; EC 6.3.1.2): CELAL_RS02005 (WP_013549243.1, 340 aa)
  L-glutamate + NH4(+) + ATP = L-glutamine + ADP + phosphate + H(+)
- GltB1, Glutamate synthase domain 1 (COG0067; EC 1.4.1.13): CELAL_RS03790 (WP_013549593.1, 1502 aa)
  2 L-glutamate + NADP(+) = L-glutamine + 2-oxoglutarate + NADPH + H(+)
- GltB2, Glutamate synthase domain 2 (COG0069; EC 1.4.1.13): CELAL_RS03790 (WP_013549593.1, 1502 aa), CELAL_RS18785 (WP_013552470.1, 517 aa)
  2 L-glutamate + NADP(+) = L-glutamine + 2-oxoglutarate + NADPH + H(+)
- GltB3, Glutamate synthase domain 3 (COG0070; EC 1.4.1.13): CELAL_RS03790 (WP_013549593.1, 1502 aa)
  2 L-glutamate + NADP(+) = L-glutamine + 2-oxoglutarate + NADPH + H(+)
- GltD, NADPH-dependent glutamate synthase small chain (COG0493; EC 1.4.1.13): CELAL_RS03795 (WP_013549594.1, 489 aa), CELAL_RS19225 (WP_013552559.1, 675 aa)
  2 L-glutamate + NADP(+) = L-glutamine + 2-oxoglutarate + NADPH + H(+)
